Tetrahydrofolate biosynthesis in Halorhodospira halophila SL1

Class: Cofactor biosynthesis. Proteins placed by automatic annotation (unreviewed entries).

Sub-pathway: 2-amino-4-hydroxy-6-hydroxymethyl-7,8-dihydropteridine diphosphate from 7,8-dihydroneopterin triphosphate
Step 3 of 4: dihydroneopterin aldolase (EC 4.1.2.25); 7,8-dihydroneopterin epimerase (EC 5.1.99.8). Genes: Hhal_2345 (A1WZJ6)
  7,8-dihydroneopterin = 6-hydroxymethyl-7,8-dihydropterin + glycolaldehyde [RHEA:10540]
  7,8-dihydroneopterin = 7,8-dihydromonapterin [RHEA:45328]

Sub-pathway: 7,8-dihydrofolate from 2-amino-4-hydroxy-6-hydroxymethyl-7,8-dihydropteridine diphosphate and 4-aminobenzoate
Step 1 of 2: dihydropteroate synthase (EC 2.5.1.15). Genes: Hhal_1769 (A1WXX1)
  (7,8-dihydropterin-6-yl)methyl diphosphate + 4-aminobenzoate = 7,8-dihydropteroate + diphosphate [RHEA:19949]
Step 2 of 2: tetrahydrofolate synthase (EC 6.3.2.17); dihydrofolate synthase (EC 6.3.2.12). Genes: Hhal_1801 (A1WY03)
  (6S)-5,6,7,8-tetrahydrofolyl-(gamma-L-Glu)(n) + L-glutamate + ATP = (6S)-5,6,7,8-tetrahydrofolyl-(gamma-L-Glu)(n+1) + ADP + phosphate + H(+) [RHEA:10580]
  7,8-dihydropteroate + L-glutamate + ATP = 7,8-dihydrofolate + ADP + phosphate + H(+) [RHEA:23584]
  10-formyltetrahydrofolyl-(gamma-L-Glu)(n) + L-glutamate + ATP = 10-formyltetrahydrofolyl-(gamma-L-Glu)(n+1) + ADP + phosphate + H(+) [RHEA:51904]
  (6R)-5,10-methylenetetrahydrofolyl-(gamma-L-Glu)(n) + L-glutamate + ATP = (6R)-5,10-methylenetetrahydrofolyl-(gamma-L-Glu)(n+1) + ADP + phosphate + H(+) [RHEA:51912]

Sub-pathway: 5,6,7,8-tetrahydrofolate from 7,8-dihydrofolate
Step 1 of 1: dihydrofolate reductase (EC 1.5.1.3). Genes: Hhal_2048 (A1WYQ0)
  (6S)-5,6,7,8-tetrahydrofolate + NADP(+) = 7,8-dihydrofolate + NADPH + H(+) [RHEA:15009]

Not placed at a step:
Other members. Genes: Hhal_0676 (A1WUU6), Hhal_2344 (A1WZJ5)
